Synthesis of DNA

Organism: Oryza meridionalis
Source: Plant Reactome R-OME-9675868; GO: DNA replication (GO:0006260)

Inferred computationally, by protein orthology, from the curated rice pathway; names of forms and residue numbers follow that pathway's proteins.

Part of: S phase
Contains the pathways:
- DNA replication Initiation (followed by: DNA strand Elongation)
- DNA strand Elongation (followed by: Maturation)
- Maturation

Genes (sub-pathways included) (25): MCM7, OMERI01G06720, OMERI01G09660, OMERI01G17610, OMERI01G35490, OMERI02G32670, OMERI02G33940, OMERI02G34400, OMERI03G02120, OMERI03G34220, OMERI04G18600, OMERI04G19510, OMERI05G02850, OMERI05G04210, OMERI05G16420, OMERI05G17680, OMERI06G25900, OMERI07G09300, OMERI10G10750, OMERI11G04370, OMERI11G11390, OMERI11G14170, OMERI12G00570, OMERI12G02840, OMERI12G04810